EMBL GEMs Deinococcus gobiensis I 0: Lysine metabolism
Organism: Deinococcus gobiensis I 0
16 reactions and 7 genes.
The model file names no subsystems; reactions are grouped by the subsystem or pathway that their identifiers have in BiGG, VMH, KEGG or MetaCyc, so a group may be only a fragment of its pathway.

1. Lysine oxygenase, EC 1.13.12.2
   L-Lysine + O2 => CO2 + H+ + H2O + 5-Aminopentanamide  (cytosol)

2. APENTAMAH, EC 3.5.1.30
   H2O + 5-Aminopentanamide => 5-Aminopentanoate + Ammonia  (cytosol)
   Genes: WP_014683463.1

3. 5-aminopentanoate:2-oxoglutarate aminotransferase, EC 2.6.1.48
   2-Oxoglutarate + 5-Aminopentanoate <=> L-Glutamate + 5-Oxopentanoate  (cytosol)

4. 2 aminoadipate transaminase, EC 2.6.1.39
   L-Glutamate + 2 Oxoadipate <=> 2-Oxoglutarate + L 2 Aminoadipate  (cytosol)

5. D Lysine2 oxoglutarate aminotransferase
   2-Oxoglutarate + D-Lysine <=> D-Glutamate + 6-Amino-2-oxohexanoate  (cytosol)

6. PPD2CSPp spontaneous cyclization reaction
   6-Amino-2-oxohexanoate <=> H2O + Delta1-Piperideine-2-carboxylate  (cytosol)

7. L PipecolateNADP 2 oxidoreductase, EC 1.5.1.21
   H+ + Nicotinamide adenine dinucleotide phosphate - reduced + Delta1-Piperideine-2-carboxylate => Nicotinamide adenine dinucleotide phosphate + L-Pipecolate  (cytosol)

8. L Pipecolateoxygen 1 6 oxidoreductase, EC 1.5.3.7
   O2 + L-Pipecolate => H+ + Hydrogen peroxide + 2,3,4,5-Tetrahydropyridine-2-carboxylate  (cytosol)

9. AAPSAS, EC 1.2.1.31, 1.4.1.18
   H+ + H2O + 2,3,4,5-Tetrahydropyridine-2-carboxylate <=> L 2 Aminoadipate 6 semialdehyde  (cytosol)

10. L-aminoadipate-semialdehyde dehydrogenase (NADH), EC 1.2.1.31
   H2O + Nicotinamide adenine dinucleotide + L 2 Aminoadipate 6 semialdehyde => 2 H+ + Nicotinamide adenine dinucleotide - reduced + L 2 Aminoadipate  (cytosol)

11. Glutarate-semialdehyde:NAD+ oxidoreductase, EC 1.2.1.20
   H2O + Nicotinamide adenine dinucleotide + 5-Oxopentanoate => 2 H+ + Nicotinamide adenine dinucleotide - reduced + Glutarate  (cytosol)
   Genes: WP_014684546.1 or WP_050920662.1

12. Glutaryl-CoA synthetase, EC 6.2.1.6
   ATP + Coenzyme A + Glutarate => ADP + Phosphate + Glutaryl-CoA  (cytosol)
   Genes: WP_014685006.1

13. Glutaryl-CoA dehydrogenase (citosol), EC 1.3.99.7
   Flavin adenine dinucleotide oxidized + H+ + Glutaryl-CoA => Crotonoyl-CoA + CO2 + Flavin adenine dinucleotide reduced  (cytosol)
   Genes: WP_014683465.1

14. Lysine racemase, EC 5.1.1.9
   L-Lysine <=> D-Lysine  (cytosol)

15. 2 Oxoadipatelipoamde 2 oxidoreductase decarboxylating and acceptor succinylating, EC 1.2.4.2
   H+ + 2 Oxoadipate + Lipoamide => CO2 + S-Glutaryldihydrolipoamide  (cytosol)
   Genes: WP_014683528.1

16. Glutaryl CoAdihydrolipoamide S succinyltransferase, EC 2.3.1.61
   Coenzyme A + S-Glutaryldihydrolipoamide => Dihydrolipoamide + Glutaryl-CoA  (cytosol)
   Genes: WP_014683527.1

Genes: WP_014683463.1, WP_014685006.1, WP_014683527.1, WP_014683465.1, WP_014683528.1, WP_014684546.1, WP_050920662.1